Irak2
Organism: Rattus norvegicus (translated from human by orthology)
Identifier: Q4QQS0
Protein name: Interleukin-1 receptor-associated kinase-like 2

Regulation collected from pathway and interaction resources:
- Irak1 activates Irak2 [HINT, HPRD, InnateDB, Lit-BM-17, PhosphoPoint, SPIKE, Wang; PMID 10383454, 12138165, 16024789, 21903422, 24973222, 17145710]
- Il1r1 activates Irak2 [HINT, HPRD, InnateDB, NetPath, SPIKE, SignaLink3, Wang; PMID 12659850, 9374458, 10854325, 23331499]
- Signalling regulators without a cited paper, each inhibits Irak2: Il1rn [Wang]
- A0A8I5ZMQ8 induces transcription of Irak2 [ENCODE-proximal, ExTRI, NTNU.Curated, PAZAR, TRRUST, DoRothEA confidence A; PMID 15670593]
- Foxp3 regulates transcription of Irak2 [HTRIdb; PMID 20554955]
- Binding partners, no direction known: A6JRY5 [InnateDB, Wang; PMID 12659850]; Irak2 [HINT, HPRD, InnateDB, NetPath; PMID 10383454, 20485341, 24973222, 9374458]; Irak4 [HINT, InnateDB, IntAct; PMID 20485341, 21903422, 24973222]; Sestd1 [HINT, InnateDB; PMID 21903422, 33961781]; Tollip [InnateDB, Wang; PMID 21903422]